Bacterial secretion system - Mariniflexile rhizosphaerae
KEGG pathway marf03070
Organism: Mariniflexile rhizosphaerae (Prokaryotes > Bacteria > Bacteroidota > Mariniflexile)
Projected from a reference pathway through KEGG orthologs, so not all of it need apply to this organism.
Class: Environmental Information Processing > Membrane transport

[Genes]
CJ739_1878: outer membrane channel protein [K12340]
CJ739_1989: Outer membrane protein TolC precursor [K12340]
CJ739_21: Outer membrane efflux protein [K12340]
CJ739_598: Outer membrane efflux protein [K12340]
CJ739_2321: bifunctional preprotein translocase subunit SecD/SecF [K12257]
CJ739_2702: preprotein translocase subunit SecE [K03073]
CJ739_2197: Protein-export membrane protein SecG [K03075]
CJ739_468: preprotein translocase subunit SecY [K03076]
CJ739_128: preprotein translocase subunit YajC [K03210]
CJ739_3982: Membrane protein insertase YidC [K03217]
CJ739_197: preprotein translocase subunit SecA [K03070; EC 7.4.2.8]
CJ739_2749: Signal recognition particle receptor FtsY [K03110]
CJ739_755: Signal recognition particle protein [K03106; EC 3.6.5.4]
CJ739_1509: Sec-independent protein translocase protein TatAy [K03116]
CJ739_791: twin arginine translocase protein A [K03116]
CJ739_141: Sec-independent protein translocase protein TatCy [K03118]
